L-serine biosynthesis in Chryseobacterium cheonjiense

Class: Amino-acid biosynthesis. Proteins placed by automatic annotation (unreviewed entries).

Sub-pathway: L-serine from 3-phospho-D-glycerate
Step 2 of 3: phosphoserine transaminase (EC 2.6.1.52). Genes: serC (HHL20_06830, A0A7Y0FI34)
  O-phospho-L-serine + 2-oxoglutarate = 3-phosphooxypyruvate + L-glutamate [RHEA:14329]
  4-(phosphooxy)-L-threonine + 2-oxoglutarate = (R)-3-hydroxy-2-oxo-4-phosphooxybutanoate + L-glutamate [RHEA:16573]
